L-tyrosine degradation I in Chlorella ohadii
Subsystem of Chlorella Ohadii GEM (fayazsoleymani/c_ohadii_GEM), a genome-scale metabolic model of Chlorella ohadii. It holds 3 reactions and 4 genes.

1. fumarylacetoacetate hydrolase, EC 3.7.1.2
   4-fumaryl-acetoacetate + H2O => acetoacetate + fumarate + H+  (cytoplasm)
   Genes: KAI7844294.1
   KEGG R01364

2. 4-hydroxyphenylpyruvate dioxygenase, EC 1.13.11.27
   oxygen + 3-(4-hydroxyphenyl)pyruvate => CO2 + homogentisate  (cytoplasm)
   Genes: KAI7838945.1 or KAI7838946.1
   KEGG R02521

3. homogentisate oxygenase;homogentisate 1,2-dioxygenase;homogentisate dioxygenase, EC 1.13.11.5
   oxygen + homogentisate => 4-maleyl-acetoacetate + H+  (cytoplasm)
   Genes: KAI7844122.1
   KEGG R02519